L-cysteine biosynthesis in Thamnidium elegans

Class: Amino-acid biosynthesis. Proteins placed by automatic annotation (unreviewed entries).

Sub-pathway: L-cysteine from L-homocysteine and L-serine
Step 1 of 2: cystathionine beta-synthase (EC 4.2.1.22). Genes: INT48_000720 (A0A8H7VZ38)
  L-homocysteine + L-serine = L,L-cystathionine + H2O [RHEA:10112]
